Sulfur metabolism in Staphylococcus epidermidis NIHLM039
Subsystem of AGORA2 Staphylococcus epidermidis NIHLM039, a genome-scale metabolic model of Staphylococcus epidermidis NIHLM039, version 2.01. It holds 8 reactions and 16 genes.

1. S-Alkyl-L-cysteine S-oxide alkyl-sulfenate-lyase
   S-Alkyl-L-cysteine S-oxide <-> 2-aminoacrylic acid + Alkyl sulfenate  (cytosol)
   Genes: HMPREF9985_RS00565 or WP_002499194.1

2. Adenosine phosphosulfate reductase (Menaquinol), EC 1.8.4.8
   Menaquinol 8 + Phosphoadenosine phosphosulfate -> 2 H+ + Menaquinone 8 + adenosine 3,5-bismonophosphate(4-) + Sulfite  (cytosol)
   Genes: 979209.3.1946_12.peg

3. sulfite reductase (NADPH2), EC 1.8.1.2
   5 H+ + 3 NADPH + Sulfite -> 3 H2O + Hydrogen sulfide + 3 NADP+  (cytosol)
   Genes: 979209.3.1944_14.peg or 979209.3.1945_15.peg

4. Thiosulfate thiol sulfurtransferase
   2 Reduced glutathione + thiosulfate(2-) <-> Oxidized glutathione + Hydrogen sulfide + Sulfite  (cytosol)
   Genes: HMPREF9985_RS08900 or WP_002468879.1 or EQW00_RS06155
   MetaNetX MNXR84885

5. thiol-containing-reductant:hydroperoxide oxidoreductase
   2 Aryl thiol + Hydroperoxide <-> H2O + alcohol + Oxidized thiol-containing reductant (R-S-S-R)  (cytosol)
   Genes: bcp

6. S-Methyl-3-phospho-1-thio-D-glycerate phosphohydrolase
   H2O + S-Methyl-3-phospho-1-thio-D-glycerate <-> H+ + S-Methyl-1-thio-D-glycerate + phosphate  (cytosol)
   Genes: HMPREF9985_RS03370 or EQW00_RS11025

7. AMP,sulfite:thioredoxin-disulfide oxidoreductase(adenosine-5-phosphosulfate-forming), EC 1.8.4.10
   H2O + Phosphoadenosine phosphosulfate + Reduced thioredoxin -> AMP + 2 H+ + phosphate + Sulfite + Oxidized thioredoxin  (cytosol)
   Genes: HMPREF9985_RS02090 and HMPREF9985_RS02090
   MetaNetX MNXR81713

8. Thioredoxin reductase (EC 1.8.1.9)
   H+ + NADPH + Oxidized thioredoxin <-> NADP+ + Reduced thioredoxin  (cytosol)
   Genes: trxB or HMPREF9985_RS05325 or WP_002499004.1 or HMPREF9985_RS08245
   MetaNetX MNXR84310

Genes: HMPREF9985_RS00565, WP_002499194.1, 979209.3.1946_12.peg, bcp, HMPREF9985_RS03370, EQW00_RS11025, HMPREF9985_RS02090, 979209.3.1944_14.peg, 979209.3.1945_15.peg, trxB, HMPREF9985_RS05325, WP_002499004.1, HMPREF9985_RS08245, HMPREF9985_RS08900, WP_002468879.1, EQW00_RS06155